Pathway: Carbon fixation in photosynthetic organisms - Methyloligella sp. GL2
KEGG pathway metg00710
Organism: Methyloligella sp. GL2 (Prokaryotes > Bacteria > Alphaproteobacteria > Methyloligella)
Projected from a reference pathway through KEGG orthologs, so not all of it need apply to this organism.
Class: Metabolism > Energy metabolism

Reductive pentose phosphate cycle (Calvin cycle) (module M00165, complete in this genome)
1) CO2 + D-Ribulose 1,5-bisphosphate => 3-Phospho-D-glycerate. D-Ribulose 1,5-bisphosphate + CO2 + H2O <=> 2 3-Phospho-D-glycerate (R00024, EC 4.1.1.39). Catalysed by ribulose-bisphosphate carboxylase large chain: HT051_10840; ribulose-bisphosphate carboxylase small chain: HT051_10835.
2) 3-Phospho-D-glycerate => 3-Phospho-D-glyceroyl phosphate. ATP + 3-Phospho-D-glycerate <=> ADP + 3-Phospho-D-glyceroyl phosphate (R01512, EC 2.7.2.3). Catalysed by phosphoglycerate kinase: HT051_10850.
3) 3-Phospho-D-glyceroyl phosphate => D-Glyceraldehyde 3-phosphate. D-Glyceraldehyde 3-phosphate + Orthophosphate + NAD+ <=> 3-Phospho-D-glyceroyl phosphate + NADH + H+ (R01061, EC 1.2.1.12). Catalysed by glyceraldehyde 3-phosphate dehydrogenase (phosphorylating): gap (HT051_10855).
4) D-Glyceraldehyde 3-phosphate <=> Glycerone phosphate (R01015, EC 5.3.1.1). Catalysed by triosephosphate isomerase (TIM): HT051_08610.
5) D-Glyceraldehyde 3-phosphate + Glycerone phosphate => D-Fructose 1,6-bisphosphate. D-Fructose 1,6-bisphosphate <=> Glycerone phosphate + D-Glyceraldehyde 3-phosphate (R01068, EC 4.1.2.13). Catalysed by fructose-bisphosphate aldolase, class II: fba (HT051_10845).
6) D-Fructose 1,6-bisphosphate => D-Fructose 6-phosphate. D-Fructose 1,6-bisphosphate + H2O <=> D-Fructose 6-phosphate + Orthophosphate (R00762, EC 3.1.3.11). Catalysed by fructose-1,6-bisphosphatase II: glpX (HT051_10870); fructose-1,6-bisphosphatase II / sedoheptulose-1,7-bisphosphatase: glpX (HT051_08980).
7) D-Fructose 6-phosphate + D-Glyceraldehyde 3-phosphate <=> D-Erythrose 4-phosphate + D-Xylulose 5-phosphate (R01067, EC 2.2.1.1). Catalysed by transketolase: tkt (HT051_10860).
8) D-Erythrose 4-phosphate + Glycerone phosphate => Sedoheptulose 1,7-bisphosphate. Sedoheptulose 1,7-bisphosphate <=> Glycerone phosphate + D-Erythrose 4-phosphate (R01829, EC 4.1.2.13). Catalysed by fructose-bisphosphate aldolase, class II: fba.
9) From the product of step 7: D-Erythrose 4-phosphate + D-Fructose 6-phosphate => Sedoheptulose 7-phosphate + D-Glyceraldehyde 3-phosphate. Sedoheptulose 7-phosphate + D-Glyceraldehyde 3-phosphate <=> D-Erythrose 4-phosphate + D-Fructose 6-phosphate (R08575, EC 2.2.1.2). Catalysed by transaldolase: tal (HT051_12020); transaldolase / glucose-6-phosphate isomerase: HT051_05390.
10) From the product of step 8: Sedoheptulose 1,7-bisphosphate => Sedoheptulose 7-phosphate. Sedoheptulose 1,7-bisphosphate + H2O <=> Sedoheptulose 7-phosphate + Orthophosphate (R01845, EC 3.1.3.11, 3.1.3.37). Catalysed by fructose-1,6-bisphosphatase II / sedoheptulose-1,7-bisphosphatase: glpX.
11) Sedoheptulose 7-phosphate + D-Glyceraldehyde 3-phosphate <=> D-Ribose 5-phosphate + D-Xylulose 5-phosphate (R01641, EC 2.2.1.1). Catalysed by transketolase: tkt.
12) D-Ribose 5-phosphate <=> D-Ribulose 5-phosphate (R01056, EC 5.3.1.6). Catalysed by ribose 5-phosphate isomerase A: rpiA (HT051_06800).
13) From the product of step 11: D-Xylulose 5-phosphate => D-Ribulose 5-phosphate. D-Ribulose 5-phosphate <=> D-Xylulose 5-phosphate (R01529, EC 5.1.3.1). Catalysed by ribulose-phosphate 3-epimerase: HT051_10820.
14) D-Ribulose 5-phosphate => D-Ribulose 1,5-bisphosphate. ATP + D-Ribulose 5-phosphate <=> ADP + D-Ribulose 1,5-bisphosphate (R01523, EC 2.7.1.19). Catalysed by phosphoribulokinase: HT051_10865.

CAM (Crassulacean acid metabolism), dark (module M00168, complete in this genome)
1) Phosphoenolpyruvate + CO2 => Oxaloacetate. Orthophosphate + Oxaloacetate <=> H2O + Phosphoenolpyruvate + CO2 (R00345, EC 4.1.1.31). Catalysed by phosphoenolpyruvate carboxylase: HT051_02840, HT051_06790.
2) Oxaloacetate => (S)-Malate. (S)-Malate + NAD+ <=> Oxaloacetate + NADH + H+ (R00342, EC 1.1.1.37). Catalysed by malate dehydrogenase: mdh (HT051_02265).

Further reactions
Pyruvate => Phosphoenolpyruvate. ATP + Pyruvate + Orthophosphate <=> AMP + Phosphoenolpyruvate + Diphosphate (R00206, EC 2.7.9.1). Catalysed by pyruvate, orthophosphate dikinase: HT051_12275, HT051_13010.

Modules complete in this genome
CAM (Crassulacean acid metabolism), dark (M00168)
Reductive pentose phosphate cycle (Calvin cycle) (M00165)
